Organism: Aeromonas cavernicola. Proteins placed by automatic annotation (unreviewed entries).

Sub-pathway: XMP from IMP
Step 1 of 1: IMP dehydrogenase (EC 1.1.1.205). Genes: guaB (CUC53_03235, A0A2H9U844)
  IMP + NAD(+) + H2O = XMP + NADH + H(+) [RHEA:11708]

Pathway: XMP biosynthesis via de novo pathway (purine metabolism) in Aeromonas cavernicola.
